# Solute transport > carrier-mediated transport > IT superfamily > putative silicon efflux transporter (LSI2)

Organism: Brassica rapa
Source: MapMan bin assignment (PLAZA 5.0)

Genes assigned to this bin (1):
- BraA09t42223Z

Identifier: 24.2.7.2
Parent bin: Solute transport > carrier-mediated transport > IT superfamily
